Organism: Nocardioides glacieisoli. Proteins placed by automatic annotation (unreviewed entries).

Member: apolipoprotein N-acyltransferase (EC 2.3.1.269). Genes: lnt (EUA06_18415, A0A4Q2RPF4), lnt (EUA06_10305, A0A4Q2RSC9)
  N-terminal S-1,2-diacyl-sn-glyceryl-L-cysteinyl-[lipoprotein] + a glycerophospholipid = N-acyl-S-1,2-diacyl-sn-glyceryl-L-cysteinyl-[lipoprotein] + a 2-acyl-sn-glycero-3-phospholipid + H(+) [RHEA:48228]

Pathway: lipoprotein biosynthesis (N-acyl transfer) (protein modification) in Nocardioides glacieisoli.
